Organism: Bacillus cereus ATCC 14579. Proteins placed by automatic annotation (unreviewed entries).

Sub-pathway: AMP from IMP
Step 2 of 2: adenylosuccinate lyase (EC 4.3.2.2). Genes: BC_0325 (Q81IQ7)
  (2S)-2-[5-amino-1-(5-phospho-beta-D-ribosyl)imidazole-4-carboxamido]succinate = 5-amino-1-(5-phospho-beta-D-ribosyl)imidazole-4-carboxamide + fumarate [RHEA:23920]
  N(6)-(1,2-dicarboxyethyl)-AMP = fumarate + AMP [RHEA:16853]

Pathway: AMP biosynthesis via de novo pathway (purine metabolism) in Bacillus cereus ATCC 14579.
